Organism: Solanum tuberosum
Source: MapMan bin assignment (Mercator4 v7, UniTato)

Genes assigned to this bin (1):
- Soltu.DM.08G009110

MapMan bin: Multi-process regulation > phosphoinositide signalling > phosphoinositide homeostasis > phosphatidylinositol phosphatase activities > group-SAC-III phosphoinositide phosphatase
Identifier: 27.6.2.5.4
Parent bin: Multi-process regulation > phosphoinositide signalling > phosphoinositide homeostasis > phosphatidylinositol phosphatase activities
